Pantothenate biosynthesis III

Organism: Lactuca sativa
Source: Plant Reactome R-LSA-1119568; GO: pantothenate biosynthetic process (GO:0015940)

Inferred computationally, by protein orthology, from the curated rice pathway; names of forms and residue numbers follow that pathway's proteins.

Parent pathway: Cofactor biosyntheses

Steps:

(1) pantoyl lactone+beta-alanine->pantothenate
pantoyl lactone + b-Ala -> PanK
Takes place in: cytosol
Catalysed by: gene-LSAT_8X90101, pantoate-beta-alanine ligase activity (EC 6.3.2.1)
Where:
  pantoyl lactone = (R)-pantolactone
  b-Ala = beta-alanine zwitterion
  PanK = (R)-pantothenate
Leads on, in another pathway, to: Pantothenate kinase (in Pantothenate and coenzyme A biosynthesis III)

Participating genes (1): gene-LSAT_8X90101